CTP biosynthesis via de novo pathway in Crenobacter caeni

Class: Pyrimidine metabolism. Proteins placed by automatic annotation (unreviewed entries).

Sub-pathway: UDP from UMP (UMPK route)
Step 1 of 1: UMP kinase (EC 2.7.4.22). Genes: pyrH (GZH52_07370, A0A6B2KR37)
  UMP + ATP = UDP + ADP [RHEA:24400]

Sub-pathway: CTP from UDP
Step 2 of 2: CTP synthase (glutamine hydrolyzing) (EC 6.3.4.2). Genes: pyrG (GZH52_04600, A0A6B2KQ97)
  UTP + L-glutamine + ATP + H2O = CTP + L-glutamate + ADP + phosphate + 2 H(+) [RHEA:26426]
  UTP + NH4(+) + ATP = CTP + ADP + phosphate + 2 H(+) [RHEA:16597]
  L-glutamine + H2O = L-glutamate + NH4(+) [RHEA:15889]
